Archaeal ribosomal proteins in Thioploca ingrica

Genome GCA_000828835.1 (Gammaproteobacteria); 1 of 33 orthologous groups present.

- RPL40A, Ribosomal protein L40E (COG1552): THII_2851 (BAP57148.1, 247 aa)
Not found in this genome: Rpl7Ae (COG1358), RPP1A (COG2058), RPL13 (COG4352), RPL14A (COG2163), RPL15A (COG1632), RPL18A (COG1727), RPL19A (COG2147), RPL20A (COG2157), RPL21A (COG2139), RPL24A (COG2075), RPL30E (COG1911), RPL31A (COG2097), Rpl32e (COG1717), RPL34A (COG2174), Rpl35A (COG2451), RPL43A (COG1997), RPL37A (COG2126), RPL39 (COG2167), RPL42A (COG1631), RPS3A (COG1890), RPS4A (COG1471), RPS6A (COG2125), RPS8A (COG2007), RPS17A (COG1383), RPS19A (COG2238), RPS24A (COG2004), RPS25 (COG4901), RPS26B (COG4830), RPS27ae (COG1998), RPS27A (COG2051), RPS28A (COG2053), RPS30 (COG4919)
